MapMan bin: Vesicle trafficking > retrograde trafficking > vesicle tethering > DSL1 tethering complex > component MIP1
Species: Beta vulgaris subsp. vulgaris
Database: MapMan bin assignment (MapMan store resource 534)
Identifier: 22.2.3.2.2
Parent bin: Vesicle trafficking > retrograde trafficking > vesicle tethering > DSL1 tethering complex

Genes assigned to this bin (1):
- bv9_204370_cqcx
